One subsystem of AGORA2 Oceanobacillus picturae strain S1, a genome-scale metabolic model of Oceanobacillus picturae strain S1, version 2.01: 10 reactions and 14 genes.
Reactions are grouped by the subsystem they have in other AGORA2 strains.

- 1-Pyrroline-5-carboxylate + 2 H2O + NAD+ → L-glutamate + H+ + NADH in the cytoplasm. 1-pyrroline-5-carboxylate dehydrogenase (EC 1.5.1.12), encoded by g.242144.CDS.2346. MetaNetX MNXR69619.
- ATP + L-glutamate + Ammonium → ADP + L-glutamine + H+ + phosphate in the cytoplasm. Glutamine Synthetase (EC 6.3.1.2), encoded by g.242144.CDS.946. Rhea 16172; KEGG R00253; MetaNetX MNXR100024.
- L-glutamine + H2O → L-glutamate + Ammonium in the cytoplasm. glutaminase (EC 1.4.1.13, 1.4.7.1, 3.5.1.2, 3.5.1.38, 4.3.3.6, 6.3.4.2, 6.3.5.2, 6.3.5.4, 6.3.5.5), encoded by g.242144.CDS.2503. Rhea 15892; KEGG R00256; MetaNetX MNXR100030.
- L-glutamate + H+ → 4-Aminobutanoate + CO2 in the cytoplasm. Glutamate Decarboxylase (EC 4.1.1.15), encoded by g.242144.CDS.3458 or g.242144.CDS.318. Rhea 17788; KEGG R00261; MetaNetX MNXR95942.
- L-glutamate + H2O + NAD+ → 2-Oxoglutarate + H+ + NADH + Ammonium in the cytoplasm. glutamate dehydrogenase (NAD) (EC 1.4.1.4), encoded by g.242144.CDS.511 or g.242144.CDS.417. MetaNetX MNXR82979.
- 2-Oxoglutarate + D-alanine ⇌ D-Glutamate + Pyruvate in the cytoplasm. D-alanine transaminase (EC 2.6.1.21), encoded by g.242144.CDS.1051. MetaNetX MNXR629.
- D-Glutamate ⇌ L-glutamate in the cytoplasm. glutamate racemase (EC 5.1.1.3), encoded by g.242144.CDS.966 or g.242144.CDS.1063. MetaNetX MNXR31606.
- L-glutamate + H2O + NADP+ ⇌ 2-Oxoglutarate + H+ + NADPH + Ammonium in the cytoplasm. glutamate dehydrogenase (NADP) (EC 1.4.1.4), encoded by g.242144.CDS.511. MetaNetX MNXR82980.
- 2 L-glutamate + NADP+ ⇌ 2-Oxoglutarate + L-glutamine + H+ + NADPH in the cytoplasm. L-Glutamate:NADP+ oxidoreductase (transaminating) (EC 1.4.1.13), encoded by g.242144.CDS.3085 and (g.242144.CDS.3653 or g.242144.CDS.2716 or g.242144.CDS.3663). MetaNetX MNXR31609.
- L-Glutamate 5-semialdehyde + H2O + NAD+ → L-glutamate + 2 H+ + NADH in the cytoplasm. 1-pyrroline-5-carboxylate dehydrogenase (EC 1.5.1.12), encoded by g.242144.CDS.2346. MetaNetX MNXR32297.

Genes: g.242144.CDS.1051, g.242144.CDS.946, g.242144.CDS.3458, g.242144.CDS.318, g.242144.CDS.511, g.242144.CDS.417, g.242144.CDS.2503, g.242144.CDS.3085, g.242144.CDS.3653, g.242144.CDS.2716, g.242144.CDS.3663, g.242144.CDS.966, g.242144.CDS.1063, g.242144.CDS.2346

Subsystem: Glutamate metabolism